UMP biosynthesis via salvage pathway in Legionella waltersii

Class: Pyrimidine metabolism. Proteins placed by automatic annotation (unreviewed entries).

Sub-pathway: UMP from uracil
Step 1 of 1: uracil phosphoribosyltransferase (EC 2.4.2.9). Genes: upp (Lwal_2714, A0A0W0ZZY3)
  UMP + diphosphate = 5-phospho-alpha-D-ribose 1-diphosphate + uracil [RHEA:13017]

Sub-pathway: UMP from uridine
Step 1 of 1: uridine/cytidine kinase (EC 2.7.1.48). Genes: udk (Lwal_3298, A0A0W1A1Z4)
  cytidine + ATP = CMP + ADP + H(+) [RHEA:24674]
  uridine + ATP = UMP + ADP + H(+) [RHEA:16825]

Not placed at a step:
Other members. Genes: Lwal_1949 (A0A0W1A783)
